# Acarbose and validamycin biosynthesis - Chryseobacterium arthrosphaerae
KEGG pathway carh00525
Organism: Chryseobacterium arthrosphaerae (Prokaryotes > Bacteria > Bacteroidota > Chryseobacterium)
Genes are placed on KEGG's reference pathway by orthology. The organism may not use every step.
Class: Metabolism > Biosynthesis of other secondary metabolites

Reactions
* D-Glucose 1-phosphate => dTDP-glucose. dTTP + D-Glucose 1-phosphate <=> Diphosphate + dTDP-glucose (R02328, EC 2.7.7.24). Catalysed by glucose-1-phosphate thymidylyltransferase: EGY05_00315, rfbA (EGY05_23680).
* dTDP-glucose => dTDP-4-oxo-6-deoxy-D-glucose. dTDP-glucose <=> dTDP-4-oxo-6-deoxy-D-glucose + H2O (R06513, EC 4.2.1.46). Catalysed by dTDP-glucose 4,6-dehydratase: rfbB (EGY05_23685).
